Organism: Heterorhabditis bacteriophora. Proteins placed by automatic annotation (unreviewed entries).

Other members. Genes: A0A1I7XAV1, A0A1I7XUX3, A0A1I7XVQ2

Pathway: phosphatidylethanolamine biosynthesis (phospholipid metabolism) in Heterorhabditis bacteriophora.
